Type IVB secretion/DNA transfer system in Desulfolutivibrio sulfoxidireducens DSM 107105

Genome GCF_013376475.1 (Thermodesulfobacteriota); 1 of 7 orthologous groups present.

- DotG, Type IVB secretion/DNA transfer system protein DotG/IcmE, contains pentapeptide repeats (COG1357): GD604_RS08535 (WP_176637459.1, 1303 aa)
Not found in this genome: DotC (COG6034), DotD (COG6035), DotE (COG6036), DotF (COG6037), DotH (COG6038), DotN (COG6039)
